MapMan bin: Protein biosynthesis > organelle machinery > translation initiation > initiation factor (IF-3)
Species: Digitaria exilis
Database: MapMan bin assignment (PLAZA 5.0)
Identifier: 17.7.3.4
Parent bin: Protein biosynthesis > organelle machinery > translation initiation

Genes assigned to this bin (3):
- Dexi3B01G0038280
- Dexi3A01G0036340
- DexiUA01G0013550
